Pathway: Ubiquinone and other terpenoid-quinone biosynthesis - Ectopseudomonas khazarica
KEGG pathway pkh00130
Organism: Ectopseudomonas khazarica (Prokaryotes > Bacteria > other Gammaproteobacteria > Ectopseudomonas)
Derived from the reference map by orthology, which does not show that the pathway is active here.
Class: Metabolism > Metabolism of cofactors and vitamins

Ubiquinone (UQ), also called coenzyme Q, and plastoquinone (PQ) are electron carriers in oxidative phosphorylation and photosynthesis, respectively. The quinoid nucleus of ubiquinone is derived from the shikimate pathway; 4-hydroxybenzoate is directly formed from chorismate in bacteria, while it can be formed from either chorismate or tyrosine in yeast. The following biosynthesis of terpenoid moiety involves reactions of prenylation, decarboxylation, and three hydroxylations alternating with three methylations. The order of these reactions are somewhat different between bacteria and yeast. Phylloquinone (vitamin K1), menaquinone (vitamin K2), and tocopherol (vitamin E) are fat-soluble vitamins. Phylloquinone is a compound present in all photosynthetic plants serving as a cofactor for photosystem I-mediated electron transport. Menaquinone is an obligatory component of the electron-transfer pathway in bacteria.

## Ubiquinone biosynthesis, prokaryotes, chorismate (+ polyprenyl-PP) => ubiquinol (module M00117, complete in this genome)
Step 1: Chorismate <=> 4-Hydroxybenzoate. 4-Hydroxybenzoate + Pyruvate <=> Chorismate (R01302, EC 4.1.3.40). Catalysed by chorismate lyase: JLK41_24220.
Step 2: 4-Hydroxybenzoate + all-trans-Polyprenyl diphosphate => 4-Hydroxy-3-polyprenylbenzoate. all-trans-Polyprenyl diphosphate + 4-Hydroxybenzoate <=> 4-Hydroxy-3-polyprenylbenzoate + Diphosphate (R05000, EC 2.5.1.39). Catalysed by 4-hydroxybenzoate polyprenyltransferase: ubiA (JLK41_24215).
Step 3: 4-Hydroxy-3-polyprenylbenzoate => 2-Polyprenylphenol. 2-Polyprenylphenol + CO2 <=> 4-Hydroxy-3-polyprenylbenzoate (R04985, EC 4.1.1.98). Catalysed by 4-hydroxy-3-polyprenylbenzoate decarboxylase: ubiD (JLK41_01505); flavin prenyltransferase: ubiX (JLK41_21210).
Step 4: 2-Polyprenylphenol => 2-Polyprenyl-6-hydroxyphenol. 2-Polyprenylphenol + NADPH + H+ + Oxygen <=> 2-Polyprenyl-6-hydroxyphenol + NADP+ + H2O (R08768, EC 1.14.13.240). Catalysed by 2-polyprenylphenol 6-hydroxylase: JLK41_01585.
Step 5: 2-Polyprenyl-6-hydroxyphenol => 2-Polyprenyl-6-methoxyphenol. 2-Polyprenyl-6-hydroxyphenol + S-Adenosyl-L-methionine <=> 2-Polyprenyl-6-methoxyphenol + S-Adenosyl-L-homocysteine (R08769, EC 2.1.1.222). Catalysed by 2-polyprenyl-6-hydroxyphenyl methylase / 3-demethylubiquinone-9 3-methyltransferase: ubiG (JLK41_10010).
Step 6: 2-Polyprenyl-6-methoxyphenol => 2-Methoxy-6-all-trans-polyprenyl-1,4-benzoquinol. 2-Polyprenyl-6-methoxyphenol + Oxygen <=> 2-Methoxy-6-all-trans-polyprenyl-1,4-benzoquinol + H2O (R12658, EC 1.14.13.-). Catalysed by 2-octaprenyl-6-methoxyphenol hydroxylase: ubiH (JLK41_01580).
Step 7: 2-Methoxy-6-all-trans-polyprenyl-1,4-benzoquinol => 5-Methoxy-2-methyl-3-(all-trans-polyprenyl)benzene-1,4-diol. S-Adenosyl-L-methionine + 2-Methoxy-6-all-trans-polyprenyl-1,4-benzoquinol <=> S-Adenosyl-L-homocysteine + 5-Methoxy-2-methyl-3-(all-trans-polyprenyl)benzene-1,4-diol (R09737, EC 2.1.1.201). Catalysed by demethylmenaquinone methyltransferase / 2-methoxy-6-polyprenyl-1,4-benzoquinol methylase: ubiE (JLK41_02500).
Step 8: 5-Methoxy-2-methyl-3-(all-trans-polyprenyl)benzene-1,4-diol => 3-Demethylubiquinol. 5-Methoxy-2-methyl-3-(all-trans-polyprenyl)benzene-1,4-diol + Reduced acceptor + Oxygen <=> 3-Demethylubiquinol + Acceptor + H2O (R12067, EC 1.14.99.60). Catalysed by 3-demethoxyubiquinol 3-hydroxylase: coq7 (JLK41_21840).
Step 9: 3-Demethylubiquinol => Ubiquinol. S-Adenosyl-L-methionine + 3-Demethylubiquinol <=> S-Adenosyl-L-homocysteine + Ubiquinol (R12657, EC 2.1.1.64). Catalysed by 2-polyprenyl-6-hydroxyphenyl methylase / 3-demethylubiquinone-9 3-methyltransferase: ubiG.

## Further reactions
  1,4-Dihydroxy-2-naphthoyl-CoA => 1,4-Dihydroxy-2-naphthoate. 1,4-Dihydroxy-2-naphthoyl-CoA + H2O <=> 1,4-Dihydroxy-2-naphthoate + CoA (R07262, EC 3.1.2.28). Catalysed by 1,4-dihydroxy-2-naphthoyl-CoA hydrolase: JLK41_11550.
  Demethylmenaquinol => Menaquinol. Demethylmenaquinol + S-Adenosyl-L-methionine <=> Menaquinol + S-Adenosyl-L-homocysteine (R09736, EC 2.1.1.163). Catalysed by demethylmenaquinone methyltransferase / 2-methoxy-6-polyprenyl-1,4-benzoquinol methylase: ubiE.
  Phylloquinone => Phylloquinol. Phylloquinone + NADH + H+ <=> Phylloquinol + NAD+ (R03816, EC 1.6.5.2). Catalysed by NAD(P)H dehydrogenase (quinone): JLK41_08805, JLK41_19445; NAD(P)H dehydrogenase (quinone): wrbA (JLK41_16980).
  Links 2-Polyprenyl-3-methyl-6-methoxy-1,4-benzoquinone and 2-Polyprenyl-3-methyl-5-hydroxy-6-methoxy-1,4-benzoquinone. 2-Polyprenyl-3-methyl-6-methoxy-1,4-benzoquinone + Reduced acceptor + Oxygen <=> 2-Polyprenyl-3-methyl-5-hydroxy-6-methoxy-1,4-benzoquinone + Acceptor + H2O (R08775, EC 1.14.13.-). Catalysed by 3-demethoxyubiquinol 3-hydroxylase: coq7.
  Menaquinone => Menaquinol. Menaquinone + H+ + NADH <=> Menaquinol + NAD+ (R02964, EC 1.6.5.2). Catalysed by NAD(P)H dehydrogenase (quinone): JLK41_08805, JLK41_19445; NAD(P)H dehydrogenase (quinone): wrbA.
  3-(4-Hydroxyphenyl)pyruvate => Homogentisate. 3-(4-Hydroxyphenyl)pyruvate + Oxygen <=> Homogentisate + CO2 (R02521, EC 1.13.11.27). Catalysed by 4-hydroxyphenylpyruvate dioxygenase: hppD (JLK41_08865).
  4-Hydroxybenzoyl-CoA => 4-Hydroxybenzoate. 4-Hydroxybenzoyl-CoA + H2O <=> 4-Hydroxybenzoate + CoA (R01301, EC 3.1.2.23). Catalysed by 4-hydroxybenzoyl-CoA thioesterase: ybgC (JLK41_06640), JLK41_15645.
  2-Polyprenyl-6-methoxyphenol + Oxygen <=> 2-Polyprenyl-6-methoxy-1,4-benzoquinone + H2O (R08773, EC 1.14.13.-). Catalysed by 2-octaprenyl-6-methoxyphenol hydroxylase: ubiH.
  2-Polyprenyl-6-methoxy-1,4-benzoquinone + S-Adenosyl-L-methionine <=> 2-Polyprenyl-3-methyl-6-methoxy-1,4-benzoquinone + S-Adenosyl-L-homocysteine (R08774). Catalysed by demethylmenaquinone methyltransferase / 2-methoxy-6-polyprenyl-1,4-benzoquinol methylase: ubiE.

## Compounds on the reference map, across all species
L-Tyrosine; 4-Hydroxybenzoate; p-Coumaroyl-CoA; Chorismate; Geranyl diphosphate; Geranylgeranyl diphosphate; Ubiquinol; trans-Cinnamate; Homogentisate; 4-Coumarate; Menaquinone; Isochorismate; 3-(4-Hydroxyphenyl)pyruvate; Phylloquinone; alpha-Tocopherol; gamma-Tocopherol; 2-Succinylbenzoate; 4-Hydroxybenzoyl-CoA; 2-Succinylbenzoyl-CoA; Phylloquinol; 1,4-Dihydroxy-2-naphthoate; (R)-3-(4-Hydroxyphenyl)lactate; 4-(beta-D-Glucosyloxy)benzoate; all-trans-Nonaprenyl diphosphate; Phytyl diphosphate; 2-Polyprenylphenol; (1R,6R)-6-Hydroxy-2-succinylcyclohexa-2,4-diene-1-carboxylate; Menaquinol; all-trans-Polyprenyl diphosphate; 4-Hydroxy-3-polyprenylbenzoate; Vitamin K1 epoxide; Spirodilactone; Geranylhydroquinone; 2-Phytyl-1,4-naphthoquinone; delta-Tocopherol; beta-Tocopherol; alpha-Tocotrienol; beta-Tocotrienol; gamma-Tocotrienol; delta-Tocotrienol; 1,4-Dihydroxy-2-naphthoyl-CoA; 2-Methyl-6-phytylquinol; 2,3-Dimethyl-5-phytylquinol; 2-Succinyl-5-enolpyruvyl-6-hydroxy-3-cyclohexene-1-carboxylate; Plastoquinol-9; Futalosine; Dehypoxanthine futalosine; Cyclic dehypoxanthine futalosine; 1,4-Dihydroxy-6-naphthoate; Shikonin; 2-Polyprenyl-6-hydroxyphenol; 2-Polyprenyl-6-methoxyphenol; 3,4-Dihydroxy-5-polyprenylbenzoate; 3-Methoxy-4-hydroxy-5-polyprenylbenzoate; 2-Methyl-6-solanyl-1,4-benzoquinol; Geranyl-hydroxybenzoate; 3''-Hydroxy-geranylhydroquinone; Deoxyshikonin; Dihydroechinofuran; Dihydroshikonofuran; Demethylmenaquinol; 2-Methoxy-6-all-trans-polyprenyl-1,4-benzoquinol; 5-Methoxy-2-methyl-3-(all-trans-polyprenyl)benzene-1,4-diol; 2,3-Epoxymenaquinone; 6-Geranylgeranyl-2-methylbenzene-1,4-diol; 6-Geranylgeranyl-2,3-dimethylbenzene-1,4-diol; 3-[(1-Carboxyvinyl)oxy]benzoate; 6-Amino-6-deoxyfutalosine; Demethylphylloquinol; 3-Demethylubiquinol; 2-Carboxy-1,4-naphthoquinone

## Modules complete in this genome
  Ubiquinone biosynthesis, prokaryotes, chorismate (+ polyprenyl-PP) => ubiquinol (M00117)

## Related pathways
  Oxidative phosphorylation; Phenylalanine, tyrosine and tryptophan biosynthesis; Terpenoid backbone biosynthesis
